Organism: Mus musculus (translated from human by orthology)

Regulation collected from pathway and interaction resources:
Foxp3 (Forkhead box protein P3) regulates transcription of [this gene product] [HTRIdb; PMID 20554955]
Binding partners, no direction known: H2-Eb1 [HINT, SPIKE; PMID 17334368, 17145710]; Trac [HINT, SPIKE; PMID 11060013, 11877480, 12429093, 12530975, 12796775, 16079912, 16186824, 16474394, 16520393, 16600963, 16962135, 17259989, 17334368, 19605354, 19698083, 20064448, 21081917, 21124993, 21964029, 23569211, 23698002, 23727893, 24759101, 25642819, 37100059]

Target: Trbc2
Identifier: A0A075B5J4